Pathway: Homologous recombination - Sphingomonas morindae
KEGG pathway smor03440
Organism: Sphingomonas morindae (Prokaryotes > Bacteria > Alphaproteobacteria > Sphingomonas)
Projected from a reference pathway through KEGG orthologs, so not all of it need apply to this organism.
Only part of this genome's gene assignments is listed here.
Class: Genetic Information Processing > Replication and repair

Genes:
  pnp (LHA26_08575): polyribonucleotide nucleotidyltransferase [K00962; EC 2.7.7.8]
  ruvC (LHA26_05865): crossover junction endodeoxyribonuclease RuvC [K01159; EC 3.1.21.10]
  LHA26_12575: replicative DNA helicase [K02314; EC 5.6.2.3]
  dnaG (LHA26_00755): DNA primase [K02316; EC 2.7.7.101]
  polA (LHA26_07145): DNA polymerase I [K02335; EC 2.7.7.7]
  dnaE (LHA26_13645): DNA polymerase III subunit alpha [K02337; EC 2.7.7.7]
  dnaN (LHA26_07115): DNA polymerase III subunit beta [K02338; EC 2.7.7.7]
  LHA26_15400: DNA polymerase III subunit delta' [K02341; EC 2.7.7.7]
  dnaQ (LHA26_07245): DNA polymerase III subunit epsilon [K02342; EC 2.7.7.7]
  LHA26_11240: DNA polymerase III subunit gamma/tau [K02343; EC 2.7.7.7]
  ssb (LHA26_02465): single-stranded DNA-binding protein [K03111]
  LHA26_19430: single-stranded DNA-binding protein [K03111]
  LHA26_19560: exonuclease SbcCD subunit D C-terminal domain-containing protein [K03547]
  ruvA (LHA26_05860): Holliday junction branch migration protein RuvA [K03550]
  ruvB (LHA26_05840): Holliday junction branch migration DNA helicase RuvB [K03551; EC 5.6.2.4]
  recA (LHA26_00580): recombinase RecA [K03553]
  recO (LHA26_04965): DNA repair protein RecO [K03584]
  recF (LHA26_07125): DNA replication/repair protein RecF [K03629]
  recN (LHA26_04775): DNA repair protein RecN [K03631]
  recQ (LHA26_07195): DNA helicase RecQ [K03654; EC 5.6.2.4]
  recG (LHA26_00785): ATP-dependent DNA helicase RecG [K03655; EC 5.6.2.4]
  LHA26_12800: UvrD-helicase domain-containing protein [K03657; EC 5.6.2.4]
  LHA26_03900: primosomal protein N' [K04066; EC 5.6.2.4]
  recR (LHA26_12555): recombination mediator RecR [K06187]
  recJ (LHA26_04635): single-stranded-DNA-specific exonuclease RecJ [K07462; EC 3.1.-.-]
  LHA26_15480: PD-(D/E)XK nuclease family protein [K16899; EC 5.6.2.4, 3.1.-.-]
